Ubiquinone biosynthesis in Gymnodinialimonas ceratoperidinii

Class: Cofactor biosynthesis. Proteins placed by automatic annotation (unreviewed entries).

Member: 4-hydroxybenzoate polyprenyltransferase (EC 2.5.1.39). Genes: ubiA (KYE46_03520, A0A8F6TWP4)
  all-trans-octaprenyl diphosphate + 4-hydroxybenzoate = 4-hydroxy-3-(all-trans-octaprenyl)benzoate + diphosphate [RHEA:27782]
Member: 2-methoxy-6-polyprenyl-1,4-benzoquinol methylase (EC 2.1.1.201); demethylmenaquinone methyltransferase (EC 2.1.1.163). Genes: ubiE (KYE46_01035, A0A8F6YBA7)
  a 2-methoxy-6-(all-trans-polyprenyl)benzene-1,4-diol + S-adenosyl-L-methionine = a 5-methoxy-2-methyl-3-(all-trans-polyprenyl)benzene-1,4-diol + S-adenosyl-L-homocysteine + H(+) [RHEA:28286]
  a 2-demethylmenaquinol + S-adenosyl-L-methionine = a menaquinol + S-adenosyl-L-homocysteine + H(+) [RHEA:42640]
Member: 3-demethylubiquinol 3-O-methyltransferase (EC 2.1.1.64); 2-polyprenyl-6-hydroxyphenol methylase (EC 2.1.1.222). Genes: ubiG (KYE46_02185, A0A8F6YD63)
  a 3-demethylubiquinol + S-adenosyl-L-methionine = a ubiquinol + S-adenosyl-L-homocysteine + H(+) [RHEA:44380]
  a 3-(all-trans-polyprenyl)benzene-1,2-diol + S-adenosyl-L-methionine = a 2-methoxy-6-(all-trans-polyprenyl)phenol + S-adenosyl-L-homocysteine + H(+) [RHEA:31411]
